Putative Transporters in Desulfovibrio vulgaris str Hildenborough
Subsystem of EMBL GEMs Desulfovibrio vulgaris str Hildenborough, a genome-scale metabolic model of Desulfovibrio vulgaris str Hildenborough. It holds 3 reactions and 1 gene.
The model file names no subsystems; reactions are grouped by the subsystem or pathway that their identifiers have in BiGG, VMH, KEGG or MetaCyc, so a group may be only a fragment of its pathway.

1. D-glucarate transport via proton symport, reversible (GLCRt2r)
   D-Glucarate [extracellular space] + H+ [extracellular space] ⇌ D-Glucarate [cytosol] + H+ [cytosol]

2. 3-hydroxycinnamic acid transport via proton symport, reversible (HCINNMt2r)
   3-hydroxycinnamic acid [extracellular space] + H+ [extracellular space] ⇌ 3-hydroxycinnamic acid [cytosol] + H+ [cytosol]
   Genes: YP_011112.1

3. 3-(3-hydroxyphenyl)propionate transport via proton symport, reversible (HPPPNt2r)
   3-(3-hydroxy-phenyl)propionate [extracellular space] + H+ [extracellular space] ⇌ 3-(3-hydroxy-phenyl)propionate [cytosol] + H+ [cytosol]
   Genes: YP_011112.1